Organism: Alloprevotella tannerae ATCC 51259. Proteins placed by automatic annotation (unreviewed entries).

Sub-pathway: IMP from hypoxanthine
Step 1 of 1: hypoxanthine phosphoribosyltransferase (EC 2.4.2.8). Genes: hpt (GCWU000325_00473, C9LE49)
  GMP + diphosphate = guanine + 5-phospho-alpha-D-ribose 1-diphosphate [RHEA:25424]
  IMP + diphosphate = hypoxanthine + 5-phospho-alpha-D-ribose 1-diphosphate [RHEA:17973]

Pathway: IMP biosynthesis via salvage pathway (purine metabolism) in Alloprevotella tannerae ATCC 51259.
